DTDP-L-rhamnose biosynthesis in Neoaquamicrobium microcysteis

Class: Carbohydrate biosynthesis. Proteins placed by automatic annotation (unreviewed entries).

Member: dTDP-4-dehydrorhamnose 3,5-epimerase (EC 5.1.3.13). Genes: rfbC (FY036_03485, A0A5D4H201)
  dTDP-4-dehydro-6-deoxy-alpha-D-glucose = dTDP-4-dehydro-beta-L-rhamnose [RHEA:16969]
